Melibiose degradation in Vitis vinifera

Organism: Vitis vinifera. PlantSEED functional roles with their genes and reactions; genes were assigned by protein similarity to curated Arabidopsis enzymes.

Alpha-galactosidase (EC 3.2.1.22)
  genes: GSVIVT01006484001, GSVIVT01034334001, GSVIVT01034333001, GSVIVT01034337001, GSVIVT01032699001
  H2O + Melibiose <=> beta-D-Glucose + alpha-D-Galactose

Class: Carbohydrates

MetaCyc pathways covered: melibiose degradation